Pathway: IgSF CAM signaling - Phragmites australis (common reed)
KEGG pathway paua04517
Organism: Phragmites australis (common reed) (Eukaryotes > Plants > Monocots > Grass family)
The steps and any description are KEGG's general ones. This genome's genes are matched to them by orthology.

## Genes
  133913747: shaggy-related protein kinase kappa-like [K03083; EC 2.7.11.26]
  133915037: shaggy-related protein kinase kappa-like [K03083; EC 2.7.11.26]
  133885329: mitogen-activated protein kinase kinase 1 [K04368; EC 2.7.12.2]
  133908626: mitogen-activated protein kinase kinase 1-like [K04368; EC 2.7.12.2]
  133919572: mitogen-activated protein kinase kinase 1-like [K04368; EC 2.7.12.2]
  133928300: mitogen-activated protein kinase kinase 1-like [K04368; EC 2.7.12.2]
  133884627: rac-like GTP-binding protein 1 [K04392]
  133891746: rac-like GTP-binding protein 7 [K04392]
  133918244: rac-like GTP-binding protein 6 [K04392]
  133920188: rac-like GTP-binding protein 5 isoform X1 [K04392]
  133920825: rac-like GTP-binding protein 5 [K04392]
  133929220: rac-like GTP-binding protein 2 [K04392]
  133886970: actin-related protein 2/3 complex subunit 5A-like [K05754]
  133913772: actin related protein 2/3 complex, subunit 4 [K05755]
  133922359: actin-related protein 2/3 complex subunit 3 [K05756]
  133908390: actin-related protein 2/3 complex subunit 2A-like isoform X1 [K05758]
  133896006: uncharacterized protein LOC133896006 [K06085]
  133909269: 3-phosphoinositide-dependent protein kinase 2-like [K06276; EC 2.7.11.1]
  133925370: 3-phosphoinositide-dependent protein kinase 2-like [K06276; EC 2.7.11.1]
  133913205: tubulin alpha-1 chain [K07374]
  133883203: tubulin beta-1 chain [K07375]
  133884518: tubulin beta-4 chain-like [K07375]
  133913450: tubulin beta-7 chain [K07375]
  133927205: tubulin beta-1 chain-like [K07375]
  133909945: uncharacterized protein LOC133909945 [K10418]
  133913764: uncharacterized protein LOC133913764 [K10418]
  133921885: uncharacterized protein LOC133921885 [K10418]
  133900527: actin-related protein 2 [K17260]
  133898439: actin-related protein 3-like isoform X1 [K18584]
